One subsystem of EMBL GEMs Tropicibacter litoreus R37 CECT 7639, a genome-scale metabolic model of Tropicibacter litoreus R37 CECT 7639: 4 reactions and 2 genes.
The model file names no subsystems; reactions are grouped by the subsystem or pathway that their identifiers have in BiGG, VMH, KEGG or MetaCyc, so a group may be only a fragment of its pathway.

1. Fatty acid biosynthesis (n-C20:0)
   3 H+ + Malonyl-[acyl-carrier protein] + 2 NADPH + Octadecanoyl-ACP (n-C18:0ACP) → Acyl carrier protein + CO2 + H2O + 2 NADP+ + Eicosanoyl-ACP (n-C20:0)  (cytosol)

2. B-ketoacyl synthetase (octadecanoate), EC 2.3.1.41
   Acetyl-CoA + 23 H+ + 8 Malonyl-CoA + 16 NADPH → 8 CO2 + 9 CoA + 7 H2O + 16 NADP+ + Octadecanoate (n-C18:0)  (cytosol)
   Genes: WP_085795566.1 and WP_085795809.1

3. B-ketoacyl synthetase (n-C18:1)
   Acetyl-CoA + 22 H+ + 8 Malonyl-CoA + 15 NADPH → 8 CO2 + 9 CoA + 7 H2O + 15 NADP+ + Octadecenoate (n-C18:1)  (cytosol)
   Genes: WP_085795566.1 and WP_085795809.1

4. B-ketoacyl synthetase (n-C16:1)
   Acetyl-CoA + 19 H+ + 7 Malonyl-CoA + 13 NADPH → 7 CO2 + 8 CoA + 6 H2O + Hexadecenoate (n-C16:1) + 13 NADP+  (cytosol)
   Genes: WP_085795566.1 and WP_085795809.1

Genes: WP_085795566.1, WP_085795809.1

Subsystem: Fatty acid synthesis